Galactose metabolism in Holdemanella porci

Class: Carbohydrate metabolism. Proteins placed by automatic annotation (unreviewed entries).

Member: UDP-glucose--hexose-1-phosphate uridylyltransferase (EC 2.7.7.12). Genes: galT (FYJ55_05660, A0A6N7V285)
  alpha-D-galactose 1-phosphate + UDP-alpha-D-glucose = alpha-D-glucose 1-phosphate + UDP-alpha-D-galactose [RHEA:13989]
Member: UDP-glucose 4-epimerase (EC 5.1.3.2). Genes: galE (FYJ55_05645, A0A6N7V2K7), galE (FYJ55_00250, A0A6N7VEB8)
  UDP-alpha-D-glucose = UDP-alpha-D-galactose [RHEA:22168]
